N-acetylmuramate degradation in Hallella colorans

Class: Amino-sugar metabolism. Proteins placed by automatic annotation (unreviewed entries).

Member: N-acetylmuramic acid 6-phosphate etherase (EC 4.2.1.126). Genes: murQ (C7379_102142, A0A2U0ULY1)
  N-acetyl-D-muramate 6-phosphate + H2O = N-acetyl-D-glucosamine 6-phosphate + (R)-lactate [RHEA:26410]
